EMBL GEMs Tepidicaulis marinus MA2: Vitamins and Cofactor Biosynthesis
Organism: Tepidicaulis marinus MA2
6 reactions and 4 genes.
The model file names no subsystems; reactions are grouped by the subsystem or pathway that their identifiers have in BiGG, VMH, KEGG or MetaCyc, so a group may be only a fragment of its pathway.

1. Acyl Carrier Protein Synthase (ACPS), EC 3.6.1.-
   CoA + H2O -> 2 H+ + Pantetheine 4'-phosphate + Adenosine 3',5'-bisphosphate  (cytosol)
   Genes: WP_045447849.1

2. Oxygen Independent coproporphyrinogen-III oxidase (CPPPGOAN2)
   2 S-Adenosyl-L-methionine + Coproporphyrinogen III + 2 NADPH + 2 Ferredoxin (oxidized form 4:2) -> 2 CO2 + 2 5'-Deoxyadenosine + 2 H+ + 2 L-Methionine + 2 NADP+ + Protoporphyrinogen IX + 2 Ferredoxin (reduced form 4:2)  (cytosol)
   Genes: WP_045441919.1

3. Hydroxymethylpyrimidine kinase (CTP) (HMPK2)
   4-Amino-5-hydroxymethyl-2-methylpyrimidine + CTP -> 4-Amino-2-methyl-5-phosphomethylpyrimidine + CDP + H+  (cytosol)
   Genes: WP_045449274.1

4. Hydroxymethylpyrimidine kinase (UTP) (HMPK3)
   4-Amino-5-hydroxymethyl-2-methylpyrimidine + UTP -> 4-Amino-2-methyl-5-phosphomethylpyrimidine + H+ + UDP  (cytosol)
   Genes: WP_045449274.1

5. Hydroxymethylpyrimidine kinase (GTP) (HMPK4)
   4-Amino-5-hydroxymethyl-2-methylpyrimidine + GTP -> 4-Amino-2-methyl-5-phosphomethylpyrimidine + GDP + H+  (cytosol)
   Genes: WP_045449274.1

6. Phosphopantothenate-cysteine ligase (PPNCL), EC 6.3.2.5
   D-4'-Phosphopantothenate + CTP + L-Cysteine -> N-((R)-4-Phosphopantothenoyl)-L-cysteine + CDP + H+ + Phosphate  (cytosol)
   Genes: WP_045442062.1